Lipid metabolism > lipid degradation
Punica granatum, MapMan bin assignment (PLAZA 5.0)

Identifier: 5.7
Parent bin: Lipid metabolism
Child terms with annotated genes: Lipid metabolism > lipid degradation > triacylglycerol lipase activities (18); Lipid metabolism > lipid degradation > phospholipase activities (46); Lipid metabolism > lipid degradation > fatty acid degradation (28); Lipid metabolism > lipid degradation > glycerol metabolism (5); Lipid metabolism > lipid degradation > sphingolipid degradation (10)

Lipid metabolism > lipid degradation > triacylglycerol lipase activities (18):
PGR004G0527, PGR004G1310, PGR031G1115, PGR042G0889, PGR042G0956, PGR042G1974, PGR042G2137, PGR044G1640, PGR083G0528, PGR083G1728, PGR102G1740, PGR102G2331, PGR119G0341, PGR119G0963, PGR119G2382, PGR142G0361, PGR142G0408, PGR142G2710

Lipid metabolism > lipid degradation > phospholipase activities (46):
- PGR004G1059
- PGR004G1545
- PGR004G2714
- PGR031G0464
- PGR031G0992
- PGR031G1794
- PGR031G3175
- PGR042G0048
- PGR042G0159
- PGR042G0389
- PGR042G0403
- PGR042G0903
- PGR042G0916
- PGR042G0945
- PGR042G1602
- PGR042G2840
- PGR042G3320
- PGR042G3616
- PGR042G3775
- PGR044G1128
- PGR044G1222
- PGR044G1631
- PGR044G1678
- PGR044G2676
- PGR083G0631
- PGR083G1565
- PGR083G1600
- PGR083G1706
- PGR083G1892
- PGR083G2039
- PGR083G2119
- PGR083G2347
- PGR083G2592
- PGR083G2728
- PGR102G0987
- PGR102G1708
- PGR102G2414
- PGR102G3227
- PGR119G1337
- PGR119G1474
- PGR119G1612
- PGR119G2539
- PGR142G1771
- PGR142G2469
- PGR142G2574
- PGR142G3369

Lipid metabolism > lipid degradation > fatty acid degradation (28):
- PGR004G1037
- PGR004G1916
- PGR004G2417
- PGR031G0202
- PGR031G0448
- PGR031G0662
- PGR031G1102
- PGR031G2340
- PGR031G2602
- PGR042G3406
- PGR042G3476
- PGR044G0149
- PGR044G0189
- PGR044G0512
- PGR044G0960
- PGR044G1202
- PGR044G1837
- PGR044G2295
- PGR083G0297
- PGR102G0764
- PGR102G2786
- PGR102G3338
- PGR119G0960
- PGR119G1868
- PGR142G0739
- PGR142G3199
- PGR142G3602
- PGR142G3606

Lipid metabolism > lipid degradation > glycerol metabolism (5):
- PGR004G1203
- PGR031G2623
- PGR102G1486
- PGR102G2366
- PGR142G1627

Lipid metabolism > lipid degradation > sphingolipid degradation (10):
- PGR004G1095
- PGR004G2201
- PGR042G0018
- PGR042G2003
- PGR042G2062
- PGR083G1395
- PGR083G2723
- PGR102G3026
- PGR119G2286
- PGR142G2904
